Protein lipoylation via endogenous pathway in Kocuria subflava

Class: Protein modification. Proteins placed by automatic annotation (unreviewed entries).

Sub-pathway: protein N(6)-(lipoyl)lysine from octanoyl-[acyl-carrier-protein]
Step 1 of 2: lipoyl(octanoyl) transferase (EC 2.3.1.181). Genes: lipB (GTW58_02870, A0A846TIC3)
  octanoyl-[ACP] + L-lysyl-[protein] = N(6)-octanoyl-L-lysyl-[protein] + holo-[ACP] + H(+) [RHEA:17665]
Step 2 of 2: lipoyl synthase (EC 2.8.1.8). Genes: lipA (GTW58_02865, A0A846TUG8)
  [[Fe-S] cluster scaffold protein carrying a second [4Fe-4S](2+) cluster] + N(6)-octanoyl-L-lysyl-[protein] + 2 oxidized [2Fe-2S]-[ferredoxin] + 2 S-adenosyl-L-methionine + 4 H(+) = [[Fe-S] cluster scaffold protein] + N(6)-[(R)-dihydrolipoyl]-L-lysyl-[protein] + 4 Fe(3+) + 2 hydrogen sulfide + 2 5'-deoxyadenosine + 2 L-methionine + 2 reduced [2Fe-2S]-[ferredoxin] [RHEA:16585]
